L-tyrosine biosynthesis in Blastobotrys ciferrii

Class: Amino-acid biosynthesis. Proteins placed by automatic annotation (unreviewed entries).

Sub-pathway: (4-hydroxyphenyl)pyruvate from prephenate (NADP(+) route)
Step 1 of 1: prephenate dehydrogenase (NADP(+)) (EC 1.3.1.13). Genes: TRICI_004952 (A0A642UXV1)
  prephenate + NADP(+) = 3-(4-hydroxyphenyl)pyruvate + CO2 + NADPH [RHEA:21640]
